Phosphatidylglycerol biosynthesis in Acidovorax delafieldii 2AN

Class: Phospholipid metabolism. Proteins placed by automatic annotation (unreviewed entries).

Sub-pathway: phosphatidylglycerol from CDP-diacylglycerol
Step 2 of 2: phosphatidylglycerophosphatase (EC 3.1.3.27). Genes: AcdelDRAFT_4127 (C5TB47)
  a 1,2-diacyl-sn-glycero-3-phospho-(1'-sn-glycero-3'-phosphate) + H2O = a 1,2-diacyl-sn-glycero-3-phospho-(1'-sn-glycerol) + phosphate [RHEA:33751]
